Organism: Solanum lycopersicum
Source: MapMan bin assignment (PLAZA 5.0)

Genes assigned to this bin (1):
- LOC101262891 (uncharacterized LOC101262891)

MapMan bin: Protein modification > targeting peptide maturation > endomembrane system > SPC endoplasmic signal peptidase complex > catalytic component SEC11
Identifier: 18.11.1.1.1
Parent bin: Protein modification > targeting peptide maturation > endomembrane system > SPC endoplasmic signal peptidase complex
